N-acetylneuraminate degradation in Halobacillus halophilus DSM 2266

Class: Amino-sugar metabolism. Proteins placed by automatic annotation (unreviewed entries).

Sub-pathway: D-fructose 6-phosphate from N-acetylneuraminate
Step 5 of 5: glucosamine-6-phosphate deaminase (EC 3.5.99.6). Genes: nagB (HBHAL_1721, I0JIW9)
  alpha-D-glucosamine 6-phosphate + H2O = beta-D-fructose 6-phosphate + NH4(+) [RHEA:12172]
